7-cyano-7-deazaguanine biosynthesis in Pontibacter virosus

Class: Purine metabolism. Proteins placed by automatic annotation (unreviewed entries).

Member: 6-carboxytetrahydropterin synthase (EC 4.1.2.50). Genes: C8E01_11187 (A0A2U1ASU5), C8E01_10411 (A0A2U1AYY4), C8E01_104310 (A0A2U1AZU7)
  7,8-dihydroneopterin 3'-triphosphate + H2O = 6-carboxy-5,6,7,8-tetrahydropterin + triphosphate + acetaldehyde + 2 H(+) [RHEA:27966]
Member: 7-carboxy-7-deazaguanine synthase (EC 4.3.99.3). Genes: queE (C8E01_108113, A0A2U1AUV7)
  6-carboxy-5,6,7,8-tetrahydropterin + H(+) = 7-carboxy-7-carbaguanine + NH4(+) [RHEA:27974]
